EMBL GEMs Lutibacter profundi LP1: Nucleotide Salvage Pathway
Organism: Lutibacter profundi LP1
94 reactions and 49 genes.
The model file names no subsystems; reactions are grouped by the subsystem or pathway that their identifiers have in BiGG, VMH, KEGG or MetaCyc, so a group may be only a fragment of its pathway.

reaction | equation | compartment | EC | gene rule | PMID
Adenylate kinase | AMP + ATP <=> 2 ADP | cytosol | 2.7.4.3 | WP_082703909.1 | -
Adentylate kinase (GTP) | AMP + GTP <=> ADP + GDP | cytosol | 2.7.4.4 | WP_068209388.1 or WP_082703909.1 | -
ADPribose diphosphatase | ADPribose + H2O => AMP + 2 H+ + Alpha-D-Ribose 5-phosphate | cytosol | 3.6.1.13 | WP_068206779.1 | -
Ap4A synthetase | 2 ATP + H+ => P1,P4-Bis(5'-adenosyl) tetraphosphate + Diphosphate | cytosol | 2.7.7 | WP_068210405.1 | -
Ap4A hydrolase | P1,P4-Bis(5'-adenosyl) tetraphosphate + H2O => 2 ADP + 2 H+ | cytosol | 3.6.1.41 | - | -
ATP amine hydrolysis (spontaneous) | ATP + H+ + H2O => ITP + Ammonium | cytosol | 3.5.4.18 | none (spontaneous) | -
Adentylate kinase (ITP) | AMP + ITP <=> ADP + IDP | cytosol | - | WP_082703909.1 | -
Nucleoside-triphosphatase (ITP) | H2O + ITP => H+ + IDP + Phosphate | cytosol | 3.6.1.5 | WP_068211487.1 | -
Nucleoside triphosphate pyrophosphorylase (itp) | H2O + ITP => H+ + IMP + Diphosphate | cytosol | 3.6.1.8 | WP_068206300.1 or WP_068206505.1 | -
5'-nucleotidase (IMP) | H2O + IMP => Inosine + Phosphate | cytosol | 3.1.3.5 | WP_068205531.1 or WP_068207184.1 | -
Purine-nucleoside phosphorylase (Inosine) | Inosine + Phosphate <=> Hypoxanthine + Alpha-D-Ribose 1-phosphate | cytosol | 2.4.2.15 | WP_068210898.1 | -
Hypoxanthine dehydrogenase | H2O + Hypoxanthine + Nicotinamide adenine dinucleotide => H+ + Nicotinamide adenine dinucleotide - reduced + Xanthine | cytosol | 1.17.1.4 | WP_068206720.1 or (WP_068205718.1 and WP_068211318.1) | -
Purine-nucleoside phosphorylase (Xanthosine) | Phosphate + Xanthosine <=> Alpha-D-Ribose 1-phosphate + Xanthine | cytosol | 2.4.2.1 | WP_068210898.1 | -
Purine-nucleoside phosphorylase (Adenosine) | Adenosine + Phosphate <=> Adenine + Alpha-D-Ribose 1-phosphate | cytosol | 2.4.2.1 | WP_068206254.1 or WP_068210898.1 | -
Adenine deaminase | Adenine + H+ + H2O => Hypoxanthine + Ammonium | cytosol | 3.5.4.2 | WP_068205630.1 | -
Purine-nucleoside phosphorylase (Deoxyinosine) | Deoxyinosine + Phosphate <=> 2-Deoxy-D-ribose 1-phosphate + Hypoxanthine | cytosol | 2.4.2.4 | WP_068210898.1 | -
Deoxyuridine phosphorylase | Deoxyuridine + Phosphate <=> 2-Deoxy-D-ribose 1-phosphate + Uracil | cytosol | 2.4.2.4 | WP_068206254.1 or WP_068210898.1 | -
Purine-nucleoside phosphorylase (Deoxyadenosine) | Deoxyadenosine + Phosphate <=> 2-Deoxy-D-ribose 1-phosphate + Adenine | cytosol | 2.4.2.1 | WP_068206254.1 or WP_068210898.1 | -
Purine-nucleoside phosphorylase (Deoxyguanosine) | Deoxyguanosine + Phosphate <=> 2-Deoxy-D-ribose 1-phosphate + Guanine | cytosol | 2.4.2.4 | WP_068210898.1 | -
Thymidine phosphorylase | Phosphate + Thymidine <=> 2-Deoxy-D-ribose 1-phosphate + Thymine | cytosol | 2.4.2.4 | - | -
Guanine deaminase | Guanine + H+ + H2O => Ammonium + Xanthine | cytosol | 3.5.4.3 | WP_068205716.1 | -
Xanthine dehydrogenase | H2O + Nicotinamide adenine dinucleotide + Xanthine => H+ + Nicotinamide adenine dinucleotide - reduced + Urate | cytosol | 1.17.1.4 | WP_068206720.1 or (WP_068205718.1 and WP_068211318.1) | -
Purine-nucleoside phosphorylase (Guanosine) | Guanosine + Phosphate <=> Guanine + Alpha-D-Ribose 1-phosphate | cytosol | 2.4.2.15 | WP_068210898.1 | -
Uracil phosphoribosyltransferase | 5-Phospho-alpha-D-ribose 1-diphosphate + Uracil => Diphosphate + UMP | cytosol | 2.4.2.9 | WP_068209382.1 or WP_068211339.1 or WP_068211455.1 | -
5'-nucleotidase (UMP) | H2O + UMP => Phosphate + Uridine | cytosol | 3.1.3.5 | WP_068205489.1 or WP_068205531.1 or WP_068206910.1 or WP_068207184.1 | -
Uridine kinase  ATPUridine | ATP + Uridine => ADP + H+ + UMP | cytosol | 2.7.1.48 | WP_068207035.1 | -
UMP kinase | ATP + UMP <=> ADP + UDP | cytosol | 2.7.4.4 | WP_068206581.1 or WP_068209758.1 | -
Uridine kinase (GTP:Uridine) | GTP + Uridine => GDP + H+ + UMP | cytosol | 2.7.1.48 | WP_068207035.1 | -
Cytosine deaminase | Cytosine + H+ + H2O => Ammonium + Uracil | cytosol | 3.5.4.1 | WP_068208425.1 | -
Cytidylate kinase (CMP) | ATP + CMP <=> ADP + CDP | cytosol | 2.7.4.25 | WP_068206581.1 | -
Nucleoside-diphosphate kinase (ATP:CDP) | ATP + CDP <=> ADP + CTP | cytosol | 2.7.4.6 | WP_068205562.1 | -
Nucleoside-triphosphatase (CTP) | CTP + H2O => CDP + H+ + Phosphate | cytosol | 3.6.1.5 | WP_068211487.1 | -
Pyruvate kinase(4) | CDP + H+ + Phosphoenolpyruvate => CTP + Pyruvate | cytosol | 2.7.1.40 | WP_068209167.1 | -
Nucleoside triphosphate pyrophosphorylase (ctp) | CTP + H2O => CMP + H+ + Diphosphate | cytosol | 3.6.1.8 | WP_068206505.1 | -
Ribonucleoside triphosphate reductase  CTP | CTP + Reduced thioredoxin => DCTP + H2O + Oxidized thioredoxin | cytosol | 1.17.4.2 | WP_068205735.1 or WP_082703846.1 | -
Nucleoside-diphosphate kinase (ATP:dCDP) | ATP + DCDP <=> ADP + DCTP | cytosol | 2.7.4.6 | WP_068205562.1 | -
Nucleoside triphosphate pyrophosphorylase (dctp) | DCTP + H2O => DCMP + H+ + Diphosphate | cytosol | 3.6.1.65 | WP_068206505.1 | -
Cytidylate kinase (dCMP) | ATP + DCMP <=> ADP + DCDP | cytosol | 2.7.4.25 | WP_068206581.1 | -
5'-nucleotidase (dCMP) | DCMP + H2O => Deoxycytidine + Phosphate | cytosol | 3.1.3.89 | WP_068205489.1 or WP_068207184.1 | -
Deoxycytidine deaminase | Deoxycytidine + H+ + H2O => Deoxyuridine + Ammonium | cytosol | 3.5.4.5 | WP_068210843.1 | -
Deoxyuridine kinase (ATP:Deoxyuridine) | ATP + Deoxyuridine => ADP + DUMP + H+ | cytosol | 2.7.1.21 | WP_068209417.1 | -
5'-nucleotidase (dUMP) | DUMP + H2O => Deoxyuridine + Phosphate | cytosol | 3.1.3.89 | WP_068205489.1 or WP_068206910.1 or WP_068207184.1 | -
Thymidylate synthase | DUMP + 5,10-Methylenetetrahydrofolate => 7,8-Dihydrofolate + DTMP | cytosol | 2.1.1.45 | WP_068207595.1 | -
DTMP kinase | ATP + DTMP <=> ADP + DTDP | cytosol | 2.7.4.9 | - | -
Nucleoside-diphosphate kinase (ATP:dTDP) | ATP + DTDP <=> ADP + DTTP | cytosol | 2.7.4.6 | WP_068205562.1 | -
Nucleoside triphosphate pyrophosphorylase (dttp) | DTTP + H2O => DTMP + H+ + Diphosphate | cytosol | 3.6.1.19 | WP_068206505.1 | -
5'-nucleotidase (dTMP) | DTMP + H2O => Phosphate + Thymidine | cytosol | 3.1.3.89 | WP_068205489.1 or WP_068206910.1 or WP_068207184.1 | -
Thymidine kinase (ATP:thymidine) | ATP + Thymidine => ADP + DTMP + H+ | cytosol | 2.7.1.21 | WP_068209417.1 | -
Uridylate kinase (dUMP) | ATP + DUMP <=> ADP + DUDP | cytosol | 2.7.4.9 | WP_068206581.1 | -
Nucleoside-diphosphate kinase (ATP:dUDP) | ATP + DUDP <=> ADP + DUTP | cytosol | 2.7.4.6 | WP_068205562.1 | -
DUTP diphosphatase | DUTP + H2O => DUMP + H+ + Diphosphate | cytosol | 3.6.1.23 | WP_068208711.1 | -
Ribonucleoside-diphosphate reductase (CDP) | CDP + Reduced thioredoxin => DCDP + H2O + Oxidized thioredoxin | cytosol | 1.17.4.1 | WP_068206946.1 or WP_068207493.1 or (WP_068208448.1 and WP_068208450.1) or (WP_068205735.1 and WP_068208448.1 and WP_068208450.1) | -
Diguanylate cyclase | 2 GTP => 2 Diphosphate + Cyclic diguanosine monophosphate | cytosol | - | WP_068206317.1 or WP_068208692.1 or WP_068208877.1 or WP_068211177.1 | -
GTP amine hydrolysis (spontaneous) | GTP + H+ + H2O => Ammonium + XTP | cytosol | - | none (spontaneous) | -
Nucleoside triphosphate pyrophosphorylase (xtp) | H2O + XTP => H+ + Diphosphate + Xanthosine 5'-phosphate | cytosol | 3.6.1.66 | WP_068206300.1 | -
5'-nucleotidase (XMP) | H2O + Xanthosine 5'-phosphate => Phosphate + Xanthosine | cytosol | 3.1.3.5 | WP_068205489.1 or WP_068205531.1 or WP_068207184.1 | -
Linear diguanylate phosphodiesterase | H2O + 5-Phosphoguanylyl(3->5)guanosine => 2 GMP + H+ | cytosol | - | - | -
Guanylate kinase (GMP:ATP) | ATP + GMP <=> ADP + GDP | cytosol | 2.7.4.8 | WP_068209388.1 | -
5'-nucleotidase (GMP) | GMP + H2O => Guanosine + Phosphate | cytosol | 3.1.3.5 | WP_068205489.1 or WP_068205531.1 or WP_068207184.1 | -
Nucleoside-diphosphate kinase (ATP:GDP) | ATP + GDP <=> ADP + GTP | cytosol | 2.7.4.6 | WP_068205562.1 | -
Nucleoside-diphosphate kinase (ATP:UDP) | ATP + UDP <=> ADP + UTP | cytosol | 2.7.4.6 | WP_068205562.1 | -
Nucleoside triphosphate pyrophosphorylase (utp) | H2O + UTP => H+ + Diphosphate + UMP | cytosol | 3.6.1.8 | WP_068206505.1 | -
Ribonucleoside triphosphate reductase  UTP | Reduced thioredoxin + UTP => DUTP + H2O + Oxidized thioredoxin | cytosol | 1.17.4.2 | WP_068205735.1 or WP_082703846.1 | -
Nicotinate-nucleotide adenylyltransferase | ATP + H+ + Nicotinate D-ribonucleotide <=> Deamino-NAD+ + Diphosphate | cytosol | 2.7.7.18 | WP_068209391.1 | -
5'-nucleotidase (CMP) | CMP + H2O => Cytidine + Phosphate | cytosol | 3.1.3.91 | WP_068205489.1 or WP_068205531.1 or WP_068207184.1 | -
Cytidine deaminase | Cytidine + H+ + H2O => Ammonium + Uridine | cytosol | 3.5.4.5 | WP_068210843.1 | -
ATP:cytidine 5'-phosphotransferase | ATP + Cytidine => ADP + CMP + H+ | cytosol | 2.7.1.48 | WP_068207035.1 | -
Cytidine kinase (GTP) | Cytidine + GTP => CMP + GDP + H+ | cytosol | 2.7.1.48 | WP_068207035.1 | -
5'-nucleotidase (AMP) | AMP + H2O => Adenosine + Phosphate | cytosol | 3.1.3.5 | WP_068205489.1 or WP_068205531.1 or WP_068207184.1 | -
Adenosine deaminase | Adenosine + H+ + H2O => Inosine + Ammonium | cytosol | 3.5.4.4 | WP_068206383.1 | -
Adenosine kinase | Adenosine + ATP => ADP + AMP + H+ | cytosol | 2.7.1.74 | WP_068205815.1 or WP_068207569.1 or WP_068208309.1 or WP_082703909.1 | -
Nucleoside-triphosphatase (GTP) | GTP + H2O => GDP + H+ + Phosphate | cytosol | 3.6.5.6 | WP_068211487.1 | -
Nucleoside triphosphate pyrophosphorylase (gtp) | GTP + H2O => GMP + H+ + Diphosphate | cytosol | 3.6.1.8 | WP_068206505.1 or WP_068211446.1 | -
Nucleoside triphosphate pyrophosphorylase (atp) | ATP + H2O => AMP + H+ + Diphosphate | cytosol | 3.6.1.8 | WP_068206505.1 | -
Pyruvate kinase(2) | H+ + Phosphoenolpyruvate + UDP => Pyruvate + UTP | cytosol | 2.7.1.40 | WP_068209167.1 | -
Pyruvate kinase(3) | GDP + H+ + Phosphoenolpyruvate => GTP + Pyruvate | cytosol | 2.7.1.40 | WP_068209167.1 | -
Ribonucleoside-diphosphate reductase (ADP) | ADP + Reduced thioredoxin => DADP + H2O + Oxidized thioredoxin | cytosol | 1.17.4.1 | WP_068206946.1 or WP_068207493.1 or (WP_068208448.1 and WP_068208450.1) or (WP_068205735.1 and WP_068208448.1 and WP_068208450.1) | -
Deoxyadenylate kinase | ATP + DAMP <=> ADP + DADP | cytosol | 2.7.4.3 | WP_068206486.1 or WP_082703909.1 | -
Nucleoside-diphosphate kinase (ATP:dADP) | ATP + DADP <=> ADP + DATP | cytosol | 2.7.4.6 | WP_068205562.1 | -
DATP amine hydrolysis (spontaneous) | DATP + H+ + H2O => DITP + Ammonium | cytosol | - | none (spontaneous) | -
Nucleoside triphosphate pyrophosphorylase (ditp) | DITP + H2O => DIMP + H+ + Diphosphate | cytosol | 3.6.1.66 | WP_068206300.1 or WP_068206505.1 | -
5'-nucleotidase (dIMP) | DIMP + H2O => Deoxyinosine + Phosphate | cytosol | - | - | -
Nucleoside triphosphate pyrophosphorylase (datp) | DATP + H2O => DAMP + H+ + Diphosphate | cytosol | 3.6.1.19 | WP_068206505.1 | -
5'-nucleotidase (dAMP) | DAMP + H2O => Deoxyadenosine + Phosphate | cytosol | 3.1.3.89 | WP_068205489.1 or WP_068207184.1 | -
Deoxyadenosine deaminase | Deoxyadenosine + H+ + H2O => Deoxyinosine + Ammonium | cytosol | 3.5.4.4 | WP_068206383.1 | -
Ribonucleoside-diphosphate reductase (GDP) | GDP + Reduced thioredoxin => DGDP + H2O + Oxidized thioredoxin | cytosol | 1.17.4.1 | WP_068206946.1 or WP_068207493.1 or (WP_068208448.1 and WP_068208450.1) or (WP_068205735.1 and WP_068208448.1 and WP_068208450.1) | -
Deoxyguanylate kinase (dGMP:ATP) | ATP + DGMP <=> ADP + DGDP | cytosol | 2.7.4.8 | WP_068209388.1 | -
Nucleoside-diphosphate kinase (ATP:dGDP) | ATP + DGDP <=> ADP + DGTP | cytosol | 2.7.4.6 | WP_068205562.1 | -
Nucleoside triphosphate pyrophosphorylase (dgtp) | DGTP + H2O => DGMP + H+ + Diphosphate | cytosol | 3.6.1.19 | WP_068206505.1 or WP_068211446.1 | -
5'-nucleotidase (dGMP) | DGMP + H2O => Deoxyguanosine + Phosphate | cytosol | 3.1.3.89 | WP_068205489.1 or WP_068207184.1 | -
Nucleoside triphosphate tripolyhydrolase | DGTP + H2O => Deoxyguanosine + Inorganic triphosphate | cytosol | 3.1.5.1 | WP_068208439.1 | -
Ribonucleoside-diphosphate reductase (UDP) | Reduced thioredoxin + UDP => DUDP + H2O + Oxidized thioredoxin | cytosol | 1.17.4.1 | WP_068206946.1 or WP_068207493.1 or (WP_068208448.1 and WP_068208450.1) or (WP_068205735.1 and WP_068208448.1 and WP_068208450.1) | -
Ribonucleoside triphosphate reductase  ATP | ATP + Reduced thioredoxin => DATP + H2O + Oxidized thioredoxin | cytosol | 1.17.4.2 | WP_068205735.1 or WP_082703846.1 | -
Ribonucleoside triphosphate reductase  GTP | GTP + Reduced thioredoxin => DGTP + H2O + Oxidized thioredoxin | cytosol | 1.17.4.2 | WP_068205735.1 or WP_082703846.1 | -